Organism: Amantichitinum ursilacus. Proteins placed by automatic annotation (unreviewed entries).

Member: preQ1 synthase (EC 1.7.1.13). Genes: queF (WG78_00435, A0A0N0GQP8)
  7-aminomethyl-7-carbaguanine + 2 NADP(+) = 7-cyano-7-carbaguanine + 2 NADPH + 3 H(+) [RHEA:13409]
Member: tRNA-guanosine(34) preQ1 transglycosylase (EC 2.4.2.29). Genes: tgt (WG78_08395, A0A0N0XLA0)
  7-aminomethyl-7-carbaguanine + guanosine(34) in tRNA = 7-aminomethyl-7-carbaguanosine(34) in tRNA + guanine [RHEA:24104]
Member: S-adenosylmethionine:tRNA ribosyltransferase-isomerase (EC 2.4.99.17). Genes: queA (WG78_08390, A0A0N1JT09)
  7-aminomethyl-7-carbaguanosine(34) in tRNA + S-adenosyl-L-methionine = epoxyqueuosine(34) in tRNA + adenine + L-methionine + 2 H(+) [RHEA:32155]
Member: epoxyqueuosine reductase (EC 1.17.99.6). Genes: queG (WG78_09485, A0A0N0XKJ7)
  epoxyqueuosine(34) in tRNA + AH2 = queuosine(34) in tRNA + A + H2O [RHEA:32159]

Pathway: tRNA-queuosine biosynthesis (trna modification) in Amantichitinum ursilacus.
